Organism: Colletotrichum tanaceti. Proteins placed by automatic annotation (unreviewed entries).

Other members. Genes: KGD2 (CTA1_7223, A0A4U6XL87), KGD2 (CTA1_4847, A0A4U6XVY9)

Pathway: L-lysine degradation via saccharopine pathway (amino-acid degradation) in Colletotrichum tanaceti.
